L-homocysteine biosynthesis in Halorhodospira halochloris

Class: Amino-acid biosynthesis. Proteins placed by automatic annotation (unreviewed entries).

Sub-pathway: L-homocysteine from S-adenosyl-L-homocysteine
Step 1 of 1: adenosylhomocysteinase (EC 3.13.2.1). Genes: ahcY (HH1059_14670, A0A0X8X9Y8)
  S-adenosyl-L-homocysteine + H2O = L-homocysteine + adenosine [RHEA:21708]
